AGORA2 Enterococcus faecalis ERR1203931: Glycerophospholipid metabolism (part 1 of 2)
Organism: Enterococcus faecalis ERR1203931
151 reactions and 24 genes.

1. 14-methyl-hexa-decanoyl-ACP[acyl-carrier-protein] transferase, EC 2.3.1.180
   14-methyl-hexa-decanoyl-ACP + CoA ⇌ acyl carrier protein + fa12coa,Anteiso-C17:0 CoA Anteisoheptadecanoyl-CoA  (cytosol)
   Genes: ERR1203931.contigs.RAST.CDS.441
   MetaNetX MNXR53361

2. 2-methylbutanoyl-CoA[acyl-carrier-protein] transferase, EC 2.3.1.180
   2-methylbutanoyl-CoA(4-) + acyl carrier protein ⇌ 2-methylbutanoyl-ACP,2-methylbutyryl-ACP + CoA  (cytosol)
   Genes: ERR1203931.contigs.RAST.CDS.441
   MetaNetX MNXR53357

3. 12-methyl-tetra-decanoyl-ACP[acyl-carrier-protein] transferase, EC 2.3.1.180
   12-methyl-tetra-decanoyl-ACP + CoA ⇌ acyl carrier protein + fa4coa,Anteiso-C15:0 CoA Anteisopentadecanoyl-CoA  (cytosol)
   Genes: ERR1203931.contigs.RAST.CDS.441
   MetaNetX MNXR53360

4. 2-methylpropionyl-CoA[acyl-carrier-protein] transferase, EC 2.3.1.180
   acyl carrier protein + isobutyryl-CoA(4-) ⇌ 2-methylpropionyl-ACP,isobutyryl-ACP + CoA  (cytosol)
   Genes: ERR1203931.contigs.RAST.CDS.441
   MetaNetX MNXR53359

5. 14-methyl-pentadecanoyl-ACP[acyl-carrier-protein] transferase, EC 2.3.1.180
   14-methyl-pentadecanoyl-ACP + CoA ⇌ acyl carrier protein + fa6coa,Iso-C16:0 CoA Isohexadecanoyl-CoA  (cytosol)
   Genes: ERR1203931.contigs.RAST.CDS.441
   MetaNetX MNXR53365

6. 15-methyl-hexa-decanoyl-ACP[acyl-carrier-protein] transferase, EC 2.3.1.180
   15-methyl-hexa-decanoyl-ACP + CoA ⇌ acyl carrier protein + fa11coa, Iso-C17:0 CoA Isoheptadecanoyl-CoA  (cytosol)
   Genes: ERR1203931.contigs.RAST.CDS.441
   MetaNetX MNXR53363

7. 13-methyl-tetra-decanoyl-ACP[acyl-carrier-protein] transferase, EC 2.3.1.180
   13-methyl-tetra-decanoyl-ACP + CoA ⇌ acyl carrier protein + fa3coa,Iso-C15:0 CoA Isopentadecanoyl-CoA  (cytosol)
   Genes: ERR1203931.contigs.RAST.CDS.441
   MetaNetX MNXR53362

8. 12-methyl-tridecanoyl-ACP[acyl-carrier-protein] transferase, EC 2.3.1.180
   12-methyl-tridecanoyl-ACP + CoA ⇌ acyl carrier protein + fa1coa,Iso-C14:0 CoA Isotetradecanoyl-CoA  (cytosol)
   Genes: ERR1203931.contigs.RAST.CDS.441
   MetaNetX MNXR53364

9. 3-methylbutanoyl-CoA[acyl-carrier-protein] transferase, EC 2.3.1.180
   acyl carrier protein + Isovaleryl-CoA ⇌ 3-methylbutanoyl-ACP,isovaleryl-ACP + CoA  (cytosol)
   Genes: ERR1203931.contigs.RAST.CDS.441
   MetaNetX MNXR53358

10. hexadecanoyl-ACP[acyl-carrier-protein] transferase, EC 2.3.1.180
   CoA + Palmitoyl-ACP (n-C16:0ACP) ⇌ acyl carrier protein + Palmitoyl-CoA (n-C16:0CoA)  (cytosol)
   Genes: ERR1203931.contigs.RAST.CDS.441
   MetaNetX MNXR78083

11. stearyl-ACP[acyl-carrier-protein] transferase, EC 2.3.1.180
   CoA + Octadecanoyl-ACP (n-C18:0ACP) ⇌ acyl carrier protein + Stearoyl-CoA (n-C18:0CoA)  (cytosol)
   Genes: ERR1203931.contigs.RAST.CDS.441
   MetaNetX MNXR53368

12. tetradecanoyl-ACP[acyl-carrier-protein] transferase, EC 2.3.1.180
   CoA + Myristoyl-ACP (n-C14:0ACP) ⇌ acyl carrier protein + Tetradecanoyl-CoA (n-C14:0CoA)  (cytosol)
   Genes: ERR1203931.contigs.RAST.CDS.441
   MetaNetX MNXR53366

13. myristoyl-1-acylglycerol-3-phosphate O-acyltransferase, EC 2.3.1.51
   1-tetradecanoyl-sn-glycerol 3-phosphate + Tetradecanoyl-CoA (n-C14:0CoA) → CoA + 1,2-ditetradecanoyl-sn-glycerol 3-phosphate  (cytosol)
   Genes: ERR1203931.contigs.RAST.CDS.2489
   MetaNetX MNXR94333

14. CDP-diacylglycerol synthetase (n-C14:0), EC 2.7.7.41
   CTP + H+ + 1,2-ditetradecanoyl-sn-glycerol 3-phosphate → CDP-1,2-ditetradecanoylglycerol + Diphosphate  (cytosol)
   Genes: ERR1203931.contigs.RAST.CDS.2341
   MetaNetX MNXR82152

15. Phosphatidylglycerol synthase (n-C14:0), EC 2.7.8.5
   CDP-1,2-ditetradecanoylglycerol + Glycerol 3-phosphate → CMP + H+ + Phosphatidylglycerophosphate (ditetradecanoyl, n-C14:0)  (cytosol)
   Genes: ERR1203931.contigs.RAST.CDS.1012
   MetaNetX MNXR69693

16. stearoyl-1-acylglycerol-3-phosphate O-acyltransferase, EC 2.3.1.51
   1-octadecanoyl-sn-glycerol 3-phosphate + Stearoyl-CoA (n-C18:0CoA) → CoA + 1,2-dioctadecanoyl-sn-glycerol 3-phosphate  (cytosol)
   Genes: ERR1203931.contigs.RAST.CDS.2489
   MetaNetX MNXR94334

17. CDP-diacylglycerol synthetase (n-C18:0), EC 2.7.7.41
   CTP + H+ + 1,2-dioctadecanoyl-sn-glycerol 3-phosphate → CDP-1,2-dioctadecanoylglycerol + Diphosphate  (cytosol)
   Genes: ERR1203931.contigs.RAST.CDS.2341
   MetaNetX MNXR82154

18. Phosphatidylglycerol synthase (n-C18:0), EC 2.7.8.5
   CDP-1,2-dioctadecanoylglycerol + Glycerol 3-phosphate → CMP + H+ + Phosphatidylglycerophosphate (dioctadecanoyl, n-C18:0)  (cytosol)
   Genes: ERR1203931.contigs.RAST.CDS.1012
   MetaNetX MNXR69698

19. phosphatidylglycerol phosphate phosphatase (n-C18:0), EC 3.1.3.27
   H2O + Phosphatidylglycerophosphate (dioctadecanoyl, n-C18:0) → Phosphatidylglycerol (dioctadecanoyl, n-C18:0) + phosphate  (cytosol)
   MetaNetX MNXR69686

20. stearoyl-cardiolipin synthase, EC 2.7.8.-
   2 Phosphatidylglycerol (dioctadecanoyl, n-C18:0) ⇌ cardiolipin (tetraoctadecanoyl, n-C18:0) + Glycerol  (cytosol)
   Genes: ERR1203931.contigs.RAST.CDS.2968 or ERR1203931.contigs.RAST.CDS.1334
   MetaNetX MNXR80555

21. myristoyl-cardiolipin synthase, EC 2.7.8.-
   2 Phosphatidylglycerol (ditetradecanoyl, n-C14:0) ⇌ cardiolipin (tetratetradecanoyl, n-C14:0) + Glycerol  (cytosol)
   Genes: ERR1203931.contigs.RAST.CDS.1334 or ERR1203931.contigs.RAST.CDS.2968
   MetaNetX MNXR94338

22. palmitoyl-cardiolipin synthase, EC 2.7.8.-
   2 Phosphatidylglycerol (dihexadecanoyl, n-C16:0) ⇌ cardiolipin (tetrahexadecanoyl, n-C16:0) + Glycerol  (cytosol)
   Genes: ERR1203931.contigs.RAST.CDS.1334 or ERR1203931.contigs.RAST.CDS.2968
   MetaNetX MNXR80553

23. anteisopentadecanoyl-cardiolipin synthase, EC 2.7.8.-
   2 Phosphatidylglycerol (12-methyl-tetradecanoyl, anteiso-C15) ⇌ cardiolipin (12-methyl-tetradecanoyl, anteiso-C15) + Glycerol  (cytosol)
   Genes: ERR1203931.contigs.RAST.CDS.2968 or ERR1203931.contigs.RAST.CDS.1334
   MetaNetX MNXR80560

24. anteisoheptadecanoyl-cardiolipin synthase, EC 2.7.8.-
   2 Phosphatidylglycerol (14-methyl-hexadecanoyl, anteiso-C17) ⇌ cardiolipin (14-methyl-hexadecanoyl, anteiso-C17) + Glycerol  (cytosol)
   Genes: ERR1203931.contigs.RAST.CDS.2968 or ERR1203931.contigs.RAST.CDS.1334
   MetaNetX MNXR80557

25. isotetradecanoyl-cardiolipin synthase, EC 2.7.8.-
   2 Phosphatidylglycerol (12-methyltridecanoyl, iso-C14) ⇌ cardiolipin (12-methyl-tridecanoyl, iso-C14) + Glycerol  (cytosol)
   Genes: ERR1203931.contigs.RAST.CDS.2968 or ERR1203931.contigs.RAST.CDS.1334
   MetaNetX MNXR80558

26. isopentadecanoyl-cardiolipin synthase, EC 2.7.8.-
   2 Phosphatidylglycerol (13-methyltetradecanoyl, iso-C15) ⇌ cardiolipin (13-methyl-tetradecanoyl, iso-C15) + Glycerol  (cytosol)
   Genes: ERR1203931.contigs.RAST.CDS.1334 or ERR1203931.contigs.RAST.CDS.2968
   MetaNetX MNXR80559

27. isohexadecanoyl-cardiolipin synthase, EC 2.7.8.-
   2 Phosphatidylglycerol (14-methylpentadecanoyl, iso-C16) ⇌ cardiolipin (14-methyl-pentadecanoyl, iso-C16) + Glycerol  (cytosol)
   Genes: ERR1203931.contigs.RAST.CDS.2968 or ERR1203931.contigs.RAST.CDS.1334
   MetaNetX MNXR80561

28. isoheptadecanoyl-cardiolipin synthase, EC 2.7.8.-
   2 Phosphatidylglycerol (15-methyl-hexadecanoyl, iso-C17) ⇌ cardiolipin (15-methyl-hexadecanoyl, iso-C17) + Glycerol  (cytosol)
   Genes: ERR1203931.contigs.RAST.CDS.2968 or ERR1203931.contigs.RAST.CDS.1334
   MetaNetX MNXR80556

29. Glycerol dehydrogenase, EC 1.1.1.6
   Glycerol + NAD+ → glycerone + H+ + NADH  (cytosol)
   Genes: ERR1203931.contigs.RAST.CDS.1007 or ERR1203931.contigs.RAST.CDS.2095 or ERR1203931.contigs.RAST.CDS.1992 or ERR1203931.contigs.RAST.CDS.2094
   MetaNetX MNXR69172

30. Glycerol Kinase, EC 2.7.1.30
   ATP + Glycerol → ADP + Glycerol 3-phosphate + H+  (cytosol)
   Genes: ERR1203931.contigs.RAST.CDS.2742
   Rhea 21647; KEGG R00847; MetaNetX MNXR100348

31. glycerol-3-phosphate acyltransferase (C12:0), EC 2.3.1.15
   Dodecanoyl-ACP (n-C12:0ACP) + Glycerol 3-phosphate → 1-acyl-sn-glycerol 3-phosphate(2-) + acyl carrier protein  (cytosol)
   Genes: ERR1203931.contigs.RAST.CDS.2937 and ERR1203931.contigs.RAST.CDS.976
   MetaNetX MNXR55513

32. 1-tetradecanoyl-sn-glycerol 3-phosphate O-acyltransferase (n-C12:0), EC 2.3.1.51
   1-acyl-sn-glycerol 3-phosphate(2-) + Dodecanoyl-ACP (n-C12:0ACP) → acyl carrier protein + 1,2-didodecanoyl-sn-glycerol 3-phosphate  (cytosol)
   Genes: ERR1203931.contigs.RAST.CDS.2489
   MetaNetX MNXR68311

33. CDP-diacylglycerol synthetase (n-C12:0), EC 2.7.7.41
   CTP + H+ + 1,2-didodecanoyl-sn-glycerol 3-phosphate → CDP-1,2-didodecanoylglycerol + Diphosphate  (cytosol)
   Genes: ERR1203931.contigs.RAST.CDS.2341
   MetaNetX MNXR68647

34. Phosphatidylglycerol synthase (n-C12:0), EC 2.7.8.5
   CDP-1,2-didodecanoylglycerol + Glycerol 3-phosphate → CMP + H+ + Phosphatidylglycerophosphate (didodecanoyl, n-C12:0)  (cytosol)
   Genes: ERR1203931.contigs.RAST.CDS.1012
   MetaNetX MNXR69692

35. Lysophospholipase L1 (2-acylglycerophosphotidate, n-C12:0), EC 3.1.1.5
   1-acyl-sn-glycerol 3-phosphate(2-) + H2O → laurate + Glycerol 3-phosphate + H+  (cytosol)
   Genes: ERR1203931.contigs.RAST.CDS.598
   MetaNetX MNXR3269

36. glycerol-3-phosphate acyltransferase (C14:0), EC 2.3.1.15
   Glycerol 3-phosphate + Myristoyl-ACP (n-C14:0ACP) → 1-tetradecanoyl-sn-glycerol 3-phosphate + acyl carrier protein  (cytosol)
   Genes: ERR1203931.contigs.RAST.CDS.2937 and ERR1203931.contigs.RAST.CDS.976
   MetaNetX MNXR69065

37. 1-tetradecanoyl-sn-glycerol 3-phosphate O-acyltransferase (n-C14:0), EC 2.3.1.51
   1-tetradecanoyl-sn-glycerol 3-phosphate + Myristoyl-ACP (n-C14:0ACP) → acyl carrier protein + 1,2-ditetradecanoyl-sn-glycerol 3-phosphate  (cytosol)
   Genes: ERR1203931.contigs.RAST.CDS.2489
   MetaNetX MNXR81582

38. Lysophospholipase L1 (2-acylglycerophosphotidate, n-C14:0), EC 3.1.1.5
   1-tetradecanoyl-sn-glycerol 3-phosphate + H2O → Glycerol 3-phosphate + H+ + tetradecanoate (n-C14:0)  (cytosol)
   Genes: ERR1203931.contigs.RAST.CDS.598
   MetaNetX MNXR3270

39. glycerol-3-phosphate acyltransferase (C14:1), EC 2.3.1.15
   Glycerol 3-phosphate + cis-tetradec-7-enoyl-[acyl-carrier protein] (n-C14:1) → 1-tetradec-7-enoyl-sn-glycerol 3-phosphate + acyl carrier protein  (cytosol)
   Genes: ERR1203931.contigs.RAST.CDS.976 and ERR1203931.contigs.RAST.CDS.2937
   MetaNetX MNXR69066

40. 1-tetradec-7-enoyl-sn-glycerol 3-phosphate O-acyltransferase (n-C14:1), EC 2.3.1.51
   1-tetradec-7-enoyl-sn-glycerol 3-phosphate + cis-tetradec-7-enoyl-[acyl-carrier protein] (n-C14:1) → acyl carrier protein + 1,2-ditetradec-7-enoyl-sn-glycerol 3-phosphate  (cytosol)
   Genes: ERR1203931.contigs.RAST.CDS.2489
   MetaNetX MNXR68313

41. CDP-diacylglycerol synthetase (n-C14:1), EC 2.7.7.41
   CTP + H+ + 1,2-ditetradec-7-enoyl-sn-glycerol 3-phosphate → CDP-1,2-ditetradec-7-enoylglycerol + Diphosphate  (cytosol)
   Genes: ERR1203931.contigs.RAST.CDS.2341
   MetaNetX MNXR68649

42. Phosphatidylglycerol synthase (n-C14:1), EC 2.7.8.5
   CDP-1,2-ditetradec-7-enoylglycerol + Glycerol 3-phosphate → CMP + H+ + Phosphatidylglycerophosphate (ditetradec-7-enoyl, n-C14:1)  (cytosol)
   Genes: ERR1203931.contigs.RAST.CDS.1012
   MetaNetX MNXR69694

43. Lysophospholipase L1 (2-acylglycerophosphotidate, n-C14:1), EC 3.1.1.5
   1-tetradec-7-enoyl-sn-glycerol 3-phosphate + H2O → Glycerol 3-phosphate + H+ + tetradecenoate (n-C14:1)  (cytosol)
   Genes: ERR1203931.contigs.RAST.CDS.598
   MetaNetX MNXR69333

44. glycerol-3-phosphate acyltransferase (C16:0), EC 2.3.1.15
   Glycerol 3-phosphate + Palmitoyl-ACP (n-C16:0ACP) → 1-hexadecanoyl-sn-glycerol 3-phosphate + acyl carrier protein  (cytosol)
   Genes: ERR1203931.contigs.RAST.CDS.976 and ERR1203931.contigs.RAST.CDS.2937
   MetaNetX MNXR69067

45. palmitoyl-1-acylglycerol-3-phosphate O-acyltransferase, EC 2.3.1.51
   1-hexadecanoyl-sn-glycerol 3-phosphate + Palmitoyl-CoA (n-C16:0CoA) → CoA + 1,2-dihexadecanoyl-sn-glycerol 3-phosphate  (cytosol)
   Genes: ERR1203931.contigs.RAST.CDS.2489
   MetaNetX MNXR94332

46. CDP-diacylglycerol synthetase (n-C16:0), EC 2.7.7.41
   CTP + H+ + 1,2-dihexadecanoyl-sn-glycerol 3-phosphate → CDP-1,2-dihexadecanoylglycerol + Diphosphate  (cytosol)
   Genes: ERR1203931.contigs.RAST.CDS.2341
   MetaNetX MNXR82153

47. Phosphatidylglycerol synthase (n-C16:0), EC 2.7.8.5
   CDP-1,2-dihexadecanoylglycerol + Glycerol 3-phosphate → CMP + H+ + Phosphatidylglycerophosphate (dihexadecanoyl, n-C16:0)  (cytosol)
   Genes: ERR1203931.contigs.RAST.CDS.1012
   MetaNetX MNXR69695

48. 1-hexadecanoyl-sn-glycerol 3-phosphate O-acyltransferase (n-C16:0), EC 2.3.1.51
   1-hexadecanoyl-sn-glycerol 3-phosphate + Palmitoyl-ACP (n-C16:0ACP) → acyl carrier protein + 1,2-dihexadecanoyl-sn-glycerol 3-phosphate  (cytosol)
   Genes: ERR1203931.contigs.RAST.CDS.2489
   MetaNetX MNXR81583

49. Lysophospholipase L1 (2-acylglycerophosphotidate, n-C16:0), EC 3.1.1.5
   1-hexadecanoyl-sn-glycerol 3-phosphate + H2O → Glycerol 3-phosphate + H+ + Hexadecanoate (n-C16:0)  (cytosol)
   Genes: ERR1203931.contigs.RAST.CDS.598
   MetaNetX MNXR69334

50. glycerol-3-phosphate acyltransferase (C16:1), EC 2.3.1.15
   Glycerol 3-phosphate + cis-hexadec-9-enoyl-[acyl-carrier protein] (n-C16:1) → 1-hexadec-9-enoyl-sn-glycerol 3-phosphate + acyl carrier protein  (cytosol)
   Genes: ERR1203931.contigs.RAST.CDS.976 and ERR1203931.contigs.RAST.CDS.2937
   MetaNetX MNXR82925

51. 1-hexadec-7-enoyl-sn-glycerol 3-phosphate O-acyltransferase (n-C16:1), EC 2.3.1.51
   1-hexadec-9-enoyl-sn-glycerol 3-phosphate + cis-hexadec-9-enoyl-[acyl-carrier protein] (n-C16:1) → acyl carrier protein + 1,2-dihexadec-9-enoyl-sn-glycerol 3-phosphate  (cytosol)
   Genes: ERR1203931.contigs.RAST.CDS.2489
   MetaNetX MNXR81585

52. CDP-diacylglycerol synthetase (n-C16:1), EC 2.7.7.41
   CTP + H+ + 1,2-dihexadec-9-enoyl-sn-glycerol 3-phosphate → CDP-1,2-dihexadec-9-enoylglycerol + Diphosphate  (cytosol)
   Genes: ERR1203931.contigs.RAST.CDS.2341
   MetaNetX MNXR68652

53. Phosphatidylglycerol synthase (n-C16:1), EC 2.7.8.5
   CDP-1,2-dihexadec-9-enoylglycerol + Glycerol 3-phosphate → CMP + H+ + Phosphatidylglycerophosphate (dihexadec-9-enoyl, n-C16:1)  (cytosol)
   Genes: ERR1203931.contigs.RAST.CDS.1012
   MetaNetX MNXR69697

54. Lysophospholipase L1 (2-acylglycerophosphotidate, n-C16:1), EC 3.1.1.5
   1-hexadec-9-enoyl-sn-glycerol 3-phosphate + H2O → Glycerol 3-phosphate + H+ + Hexadecenoate (n-C16:1)  (cytosol)
   Genes: ERR1203931.contigs.RAST.CDS.598
   MetaNetX MNXR80380

55. glycerol-3-phosphate acyltransferase (C18:0), EC 2.3.1.15
   Glycerol 3-phosphate + Octadecanoyl-ACP (n-C18:0ACP) → 1-octadecanoyl-sn-glycerol 3-phosphate + acyl carrier protein  (cytosol)
   Genes: ERR1203931.contigs.RAST.CDS.2937 and ERR1203931.contigs.RAST.CDS.976
   MetaNetX MNXR82926

56. 1-octadecanoyl-sn-glycerol 3-phosphate O-acyltransferase (n-C18:0), EC 2.3.1.51
   1-octadecanoyl-sn-glycerol 3-phosphate + Octadecanoyl-ACP (n-C18:0ACP) → acyl carrier protein + 1,2-dioctadecanoyl-sn-glycerol 3-phosphate  (cytosol)
   Genes: ERR1203931.contigs.RAST.CDS.2489
   MetaNetX MNXR81586

57. Lysophospholipase L1 (2-acylglycerophosphotidate, n-C18:0), EC 3.1.1.5
   1-octadecanoyl-sn-glycerol 3-phosphate + H2O → Glycerol 3-phosphate + H+ + octadecanoate (n-C18:0)  (cytosol)
   Genes: ERR1203931.contigs.RAST.CDS.598
   MetaNetX MNXR69336

58. glycerol-3-phosphate acyltransferase (C18:1), EC 2.3.1.15
   Glycerol 3-phosphate + cis-octadec-11-enoyl-[acyl-carrier protein] (n-C18:1) → 1-octadec-11-enoyl-sn-glycerol 3-phosphate + acyl carrier protein  (cytosol)
   Genes: ERR1203931.contigs.RAST.CDS.2937 and ERR1203931.contigs.RAST.CDS.976
   MetaNetX MNXR82928

59. 1-octadec-7-enoyl-sn-glycerol 3-phosphate O-acyltransferase (n-C18:1), EC 2.3.1.51
   1-octadec-11-enoyl-sn-glycerol 3-phosphate + cis-octadec-11-enoyl-[acyl-carrier protein] (n-C18:1) → acyl carrier protein + 1,2-dioctadec-11-enoyl-sn-glycerol 3-phosphate  (cytosol)
   Genes: ERR1203931.contigs.RAST.CDS.2489
   MetaNetX MNXR81588

60. CDP-diacylglycerol synthetase (n-C18:1), EC 2.7.7.41
   CTP + H+ + 1,2-dioctadec-11-enoyl-sn-glycerol 3-phosphate → CDP-1,2-dioctadec-11-enoylglycerol + Diphosphate  (cytosol)
   Genes: ERR1203931.contigs.RAST.CDS.2341
   MetaNetX MNXR68654

61. Phosphatidylglycerol synthase (n-C18:1), EC 2.7.8.5
   CDP-1,2-dioctadec-11-enoylglycerol + Glycerol 3-phosphate → CMP + H+ + Phosphatidylglycerophosphate (dioctadec-11-enoyl, n-C18:1)  (cytosol)
   Genes: ERR1203931.contigs.RAST.CDS.1012
   MetaNetX MNXR69699

62. Lysophospholipase L1 (2-acylglycerophosphotidate, n-C18:1), EC 3.1.1.5
   1-octadec-11-enoyl-sn-glycerol 3-phosphate + H2O → Glycerol 3-phosphate + H+ + octadecenoate (n-C18:1)  (cytosol)
   Genes: ERR1203931.contigs.RAST.CDS.598
   MetaNetX MNXR69337

63. anteisopentadecanoyl-glycerol-3-phosphate O-acyltransferase, EC 2.3.1.15
   fa4coa,Anteiso-C15:0 CoA Anteisopentadecanoyl-CoA + Glycerol 3-phosphate + H+ → 1-anteisopentadecanoyl-sn-glycerol 3-phosphate (12-methyl-tetradecanoyl, anteiso-C15) + CoA  (cytosol)
   Genes: ERR1203931.contigs.RAST.CDS.976 and ERR1203931.contigs.RAST.CDS.2937
   MetaNetX MNXR28666

64. anteisopentadecanoyl-1-acylglycerol-3-phosphate O-acyltransferase, EC 2.3.1.51
   1-anteisopentadecanoyl-sn-glycerol 3-phosphate (12-methyl-tetradecanoyl, anteiso-C15) + fa4coa,Anteiso-C15:0 CoA Anteisopentadecanoyl-CoA → CoA + H+ + 1,2-dianteisopentadecanoyl-sn-glycerol 3-phosphate (12-methyl-tetradecanoyl, anteiso-C15)  (cytosol)
   Genes: ERR1203931.contigs.RAST.CDS.2489
   MetaNetX MNXR28675

65. anteisopentadecanoyl-phosphatidate cytidylyltransferase, EC 2.7.7.41
   CTP + H+ + 1,2-dianteisopentadecanoyl-sn-glycerol 3-phosphate (12-methyl-tetradecanoyl, anteiso-C15) → CDP-1,2-dianteisopentadecanoylglycerol (12-methyl-tetradecanoyl, anteiso-C15) + Diphosphate  (cytosol)
   Genes: ERR1203931.contigs.RAST.CDS.2341
   MetaNetX MNXR80505

66. anteisopentadecanoyl-CDPdiacylglycerolsn-glycerol-3-phosphate 3-phosphatidyltransferase, EC 2.7.8.5
   CDP-1,2-dianteisopentadecanoylglycerol (12-methyl-tetradecanoyl, anteiso-C15) + Glycerol 3-phosphate → CMP + H+ + Phosphatidylglycerophosphate (12-methyl-tetradecanoyl, anteiso-C15)  (cytosol)
   Genes: ERR1203931.contigs.RAST.CDS.1012
   MetaNetX MNXR28720

67. anteisoheptadecanoyl-glycerol-3-phosphate O-acyltransferase, EC 2.3.1.15
   fa12coa,Anteiso-C17:0 CoA Anteisoheptadecanoyl-CoA + Glycerol 3-phosphate → 1-anteisoheptadecanoyl-sn-glycerol 3-phosphate (14-methyl-hexadecanoyl, anteiso-C17) + CoA  (cytosol)
   Genes: ERR1203931.contigs.RAST.CDS.976 and ERR1203931.contigs.RAST.CDS.2937
   MetaNetX MNXR28663

68. anteisoheptadecanoyl-1-acylglycerol-3-phosphate O-acyltransferase, EC 2.3.1.51
   1-anteisoheptadecanoyl-sn-glycerol 3-phosphate (14-methyl-hexadecanoyl, anteiso-C17) + fa12coa,Anteiso-C17:0 CoA Anteisoheptadecanoyl-CoA → CoA + 1,2-dianteisoheptadecanoyl-sn-glycerol 3-phosphate (14-methyl-hexadecanoyl, anteiso-C17)  (cytosol)
   Genes: ERR1203931.contigs.RAST.CDS.2489
   MetaNetX MNXR28671

69. anteisoheptadecanoyl-phosphatidate cytidylyltransferase, EC 2.7.7.41
   CTP + H+ + 1,2-dianteisoheptadecanoyl-sn-glycerol 3-phosphate (14-methyl-hexadecanoyl, anteiso-C17) → CDP-1,2-dianteisoheptadecanoylglycerol (14-methyl-hexadecanoyl, anteiso-C17) + Diphosphate  (cytosol)
   Genes: ERR1203931.contigs.RAST.CDS.2341
   MetaNetX MNXR80502

70. anteisoheptadecanoyl-CDPdiacylglycerolsn-glycerol-3-phosphate 3-phosphatidyltransferase, EC 2.7.8.5
   CDP-1,2-dianteisoheptadecanoylglycerol (14-methyl-hexadecanoyl, anteiso-C17) + Glycerol 3-phosphate → CMP + H+ + Phosphatidylglycerophosphate (14-methyl-hexadecanoyl, anteiso-C17)  (cytosol)
   Genes: ERR1203931.contigs.RAST.CDS.1012
   MetaNetX MNXR28717

71. anteisoheptadecanoyl-Phosphatidylglycerophosphate phosphohydrolase, EC 3.1.3.27
   H2O + Phosphatidylglycerophosphate (14-methyl-hexadecanoyl, anteiso-C17) → Phosphatidylglycerol (14-methyl-hexadecanoyl, anteiso-C17) + phosphate  (cytosol)
   MetaNetX MNXR28723

72. anteisoheptadecanoyl-CDPdiacylglycerol-serine O-phosphatidyltransferase, EC 2.7.8.8
   CDP-1,2-dianteisoheptadecanoylglycerol (14-methyl-hexadecanoyl, anteiso-C17) + L-serine → CMP + H+ + Phosphatidylserine (14-methyl-hexadecanoyl, anteiso-C17)  (cytosol)
   MetaNetX MNXR28684

73. anteisoheptadecanoyl-phosphatidylserine decarboxylase, EC 4.1.1.65
   H+ + Phosphatidylserine (14-methyl-hexadecanoyl, anteiso-C17) → CO2 + Phosphatidylethanolamine (14-methyl-hexadecanoyl, anteiso-C17)  (cytosol)
   MetaNetX MNXR28690

74. isotetradecanoyl-glycerol-3-phosphate O-acyltransferase, EC 2.3.1.15
   Glycerol 3-phosphate + H+ + fa1coa,Iso-C14:0 CoA Isotetradecanoyl-CoA → 1-isotetradecanoyl-sn-glycerol 3-phosphate (12-methyl-tridecanoyl, iso-C14) + CoA  (cytosol)
   Genes: ERR1203931.contigs.RAST.CDS.976 and ERR1203931.contigs.RAST.CDS.2937
   MetaNetX MNXR28664

75. isotetradecanoyl-1-acylglycerol-3-phosphate O-acyltransferase, EC 2.3.1.51
   1-isotetradecanoyl-sn-glycerol 3-phosphate (12-methyl-tridecanoyl, iso-C14) + fa1coa,Iso-C14:0 CoA Isotetradecanoyl-CoA → CoA + H+ + 1,2-diisotetradecanoyl-sn-glycerol 3-phosphate (12-methyl-tridecanoyl, iso-C14)  (cytosol)
   Genes: ERR1203931.contigs.RAST.CDS.2489
   MetaNetX MNXR28673